Organism: Pseudoxanthomonas dokdonensis. Proteins placed by automatic annotation (unreviewed entries).

Sub-pathway: D-alanine from L-alanine
Step 1 of 1: alanine racemase (EC 5.1.1.1). Genes: alr (ABB29_00680, A0A0R0CQ70)
  L-alanine = D-alanine [RHEA:20249]

Pathway: D-alanine biosynthesis (amino-acid biosynthesis) in Pseudoxanthomonas dokdonensis.
